Organism: Oryza sativa Kitaake
Source: MapMan bin assignment (PLAZA 5.0)

Proteome (87):
OsKitaake04g259100, OsKitaake01g000500, OsKitaake09g205700, OsKitaake04g131700, OsKitaake03g372600, OsKitaake03g174700, OsKitaake05g253900, OsKitaake04g084000, OsKitaake02g098000, OsKitaake03g237700, OsKitaake12g104300, OsKitaake07g080700, OsKitaake02g111500, OsKitaake07g224800, OsKitaake03g144500, OsKitaake03g043300, OsKitaake05g125000, OsKitaake08g012800, OsKitaake04g188000, OsKitaake10g093500, OsKitaake12g017800, OsKitaake03g144600, OsKitaake03g389900, OsKitaake07g054900, OsKitaake01g482300,
OsKitaake07g230000, OsKitaake03g111700, OsKitaake03g052600, OsKitaake07g034300, OsKitaake02g169400, OsKitaake01g167200, OsKitaake05g045600, OsKitaake01g308300, OsKitaake03g356000, OsKitaake06g022800, OsKitaake02g169500, OsKitaake12g141600, OsKitaake03g209500, OsKitaake02g050000, OsKitaake10g037100, OsKitaake03g221200, OsKitaake03g077100, OsKitaake07g069500, OsKitaake02g005200, OsKitaake01g390400, OsKitaake01g382600, OsKitaake11g036100, OsKitaake04g086400, OsKitaake03g376000, OsKitaake03g282500,
OsKitaake02g286200, OsKitaake07g199300, OsKitaake03g064000, OsKitaake03g202600, OsKitaake08g012700, OsKitaake11g190200, OsKitaake11g014800, OsKitaake01g390300, OsKitaake02g196000, OsKitaake05g136400, OsKitaake07g192400, OsKitaake11g190100, OsKitaake05g206100, OsKitaake07g069000, OsKitaake04g112500, OsKitaake08g068000, OsKitaake10g093700, OsKitaake07g049100, OsKitaake07g192500, OsKitaake02g127500, OsKitaake06g185400, OsKitaake01g283400, OsKitaake03g221300, OsKitaake01g153300, OsKitaake02g173400,
OsKitaake04g259000, OsKitaake11g133900, OsKitaake04g121300, OsKitaake03g392000, OsKitaake03g009100, OsKitaake02g372900, OsKitaake06g051500, OsKitaake03g383600, OsKitaake11g207400, OsKitaake02g202800, OsKitaake08g249100, OsKitaake07g234000

Processome (30):
OsKitaake04g296400 OsKitaake03g041500 OsKitaake04g239400 OsKitaake07g066200 OsKitaake01g371900 OsKitaake03g248200 OsKitaake03g329000 OsKitaake07g220400 OsKitaake03g173400 OsKitaake01g098000 OsKitaake06g231100 OsKitaake07g241900 OsKitaake07g078300 OsKitaake08g035900 OsKitaake04g244400 OsKitaake02g003500 OsKitaake09g067000 OsKitaake03g262100 OsKitaake01g059700 OsKitaake03g013500 OsKitaake01g428300 OsKitaake12g048900 OsKitaake07g241200 OsKitaake04g215400 OsKitaake01g353700
OsKitaake12g026100 OsKitaake11g022000 OsKitaake02g319100 OsKitaake03g193500 OsKitaake05g229300

MapMan bin: Protein biosynthesis > ribosome biogenesis > small ribosomal subunit (SSU)
Identifier: 17.1.3
Parent bin: Protein biosynthesis > ribosome biogenesis
Child terms with annotated genes: Protein biosynthesis > ribosome biogenesis > small ribosomal subunit (SSU) > SSU proteome (87); Protein biosynthesis > ribosome biogenesis > small ribosomal subunit (SSU) > SSU processome (30)
